# Oceanimonas sp. AH20CE76

Carbohydrate-active enzymes of this genome, by CAZy family (locus or protein name [GenBank protein]).
Taxonomy ID: 2977120
Lineage: cellular organisms; Bacteria; Pseudomonadati; Pseudomonadota; Gammaproteobacteria; Aeromonadales; Aeromonadaceae; Oceanimonas; unclassified Oceanimonas
Glycoside Hydrolases (GH) in 11 proteins; GlycosylTransferases (GT) in 23 proteins; Carbohydrate Esterases (CE) in 3 proteins; Carbohydrate-Binding Modules (CBM) in 3 proteins

GH3
  N2M06_09145 (NagZ) [XAU82249.1]
GH23
  N2M06_10825 [XAU82553.1]
  N2M06_04435 [XAU84272.1]
  N2M06_11185 (MltF) [XAU82620.1]
GH23+CBM50+CBM50
  N2M06_10775 [XAU82544.1]
GH73
  N2M06_04820 (FlgJ) [XAU84345.1]
GH103
  N2M06_06335 [XAU84635.1]
  N2M06_11690 (MltB) [XAU82712.1]
GHnc
  N2M06_04840 [XAU84349.1]
  N2M06_11695 [XAU82713.1]
  N2M06_08270 (MltG) [XAU82083.1]
GT2
  N2M06_03805 [XAU84149.1]
  N2M06_15035 [XAU83311.1]
  N2M06_03855 [XAU84158.1]
GT2+GT4
  N2M06_03815 [XAU84151.1]
GT9
  N2M06_15040 [XAU83312.1]
  N2M06_15030 [XAU83310.1]
  N2M06_15015 (WaaF) [XAU83307.1]
GT19
  N2M06_10865 (LpxB) [XAU82560.1]
GT28
  N2M06_14125 (MurG) [XAU83147.1]
GT30
  N2M06_15020 (WaaA) [XAU83308.1]
GT32
  N2M06_15115 [XAU83327.1]
GT41
  N2M06_04955 [XAU84371.1]
GT51
  N2M06_08735 (MtgA) [XAU82176.1]
  N2M06_03625 [XAU84115.1]
  N2M06_14660 (MrcB) [XAU83244.1]
GT107+GT107
  N2M06_03755 [XAU84139.1]
GT119
  N2M06_11685 (RodA) [XAU82711.1]
  N2M06_14130 (FtsW) [XAU83148.1]
GTnc
  N2M06_14975 (PseG) [XAU83299.1]
  N2M06_03800 [XAU84148.1]
GTnc+GT2
  N2M06_03860 [XAU84159.1]
CE4
  N2M06_02700 (PuuE) [XAU83941.1]
CE9
  N2M06_09520 (NagA) [XAU82320.1]
CE11
  N2M06_14095 (LpxC) [XAU83141.1]
CBM50
  N2M06_12590 [XAU85001.1]
CBM50+CBM50
  N2M06_03485 [XAU84093.1]